Bacterial cellulose biosynthesis in Palleronia sediminis

Class: Glycan metabolism. Proteins placed by automatic annotation (unreviewed entries).

Member: cellulose synthase (UDP-forming) (EC 2.4.1.12). Genes: bcsA (E2L08_14315, A0A4R6A107)
  [(1->4)-beta-D-glucosyl](n) + UDP-alpha-D-glucose = [(1->4)-beta-D-glucosyl](n+1) + UDP + H(+) [RHEA:19929]
Other members. Genes: E2L08_14320 (A0A4R6A645)
